L-threonine biosynthesis in Pseudooceanicola lipolyticus

Class: Amino-acid biosynthesis. Proteins placed by automatic annotation (unreviewed entries).

Sub-pathway: L-threonine from L-aspartate
Step 1 of 5: aspartate kinase (EC 2.7.2.4). Genes: CVM52_12055 (A0A2M8J101)
  L-aspartate + ATP = 4-phospho-L-aspartate + ADP [RHEA:23776]
Step 2 of 5: aspartate-semialdehyde dehydrogenase (EC 1.2.1.11). Genes: asd (CVM52_06940, A0A2M8J3P8)
  L-aspartate 4-semialdehyde + phosphate + NADP(+) = 4-phospho-L-aspartate + NADPH + H(+) [RHEA:24284]
Step 5 of 5: threonine synthase (EC 4.2.3.1). Genes: CVM52_18180 (A0A2M8IXI2), CVM52_00575 (A0A2M8J7B2)
  O-phospho-L-homoserine + H2O = L-threonine + phosphate [RHEA:10840]

Not placed at a step:
Other members. Genes: CVM52_24665 (A0A2M8ITW7)
